A KEGG organism pathway
Organism: Acinetobacter johnsonii (Prokaryotes > Bacteria > other Gammaproteobacteria > Acinetobacter)
The steps and any description are KEGG's general ones. This genome's genes are matched to them by orthology.

[Interactions and regulation (reference wiring, genes placed by orthology)]
  RZ95_02915 [MMAB] activates Cob(II)alamin by binding.

[Genes]
  RZ95_02915: ATP--cobalamin adenosyltransferase [K00798; EC 2.5.1.17]
  RZ95_11915: methionine synthase [K00548; EC 2.1.1.13]

This pathway is Cobalamin transport and metabolism - Acinetobacter johnsonii.
KEGG pathway ajo04980
Class: Organismal Systems > Digestive system
